Organism: Calamus simplicifolius
Source: MapMan bin assignment (PLAZA 5.0)

Genes assigned to this bin (3):
- CALSI_Maker00014292
- CALSI_Maker00033931
- CALSI_Maker00050054

MapMan bin: External stimuli response > light > UV-B light > transcriptional regulator (HY5)
Identifier: 26.1.3.2
Parent bin: External stimuli response > light > UV-B light
